N-acetylneuraminate degradation in Salibacterium salarium

Class: Amino-sugar metabolism. Proteins placed by automatic annotation (unreviewed entries).

Sub-pathway: D-fructose 6-phosphate from N-acetylneuraminate
Step 5 of 5: glucosamine-6-phosphate deaminase (EC 3.5.99.6). Genes: nagB (D7Z54_17270, A0A3R9PJK7), nagB (D7Z54_19935, A0A428MZI1), nagB (D7Z54_01470, A0A428NA59)
  alpha-D-glucosamine 6-phosphate + H2O = beta-D-fructose 6-phosphate + NH4(+) [RHEA:12172]
